EMBL GEMs Nakamurella panacisegetis P4 7 KCTC 19426 CECT 7604: Mannan Metabolism
Organism: Nakamurella panacisegetis P4 7 KCTC 19426 CECT 7604
3 reactions and 1 gene.
The model file names no subsystems; reactions are grouped by the subsystem or pathway that their identifiers have in BiGG, VMH, KEGG or MetaCyc, so a group may be only a fragment of its pathway.

- H2O + Mannotetraose -> D-Mannose + Mannotriose (beta-1,4) in the cytosol. Mannase, encoded by WP_090477275.1.
- H2O + Mannotriose (beta-1,4) -> D-Mannose + Mannobiose (beta-1,4) in the cytosol. Mannase, encoded by WP_090477275.1.
- H2O + Mannobiose (beta-1,4) -> 2 D-Mannose in the cytosol. Mannase, encoded by WP_090477275.1.